Glycolysis in Desulfacinum hydrothermale DSM 13146

Class: Carbohydrate degradation. Proteins placed by automatic annotation (unreviewed entries).

Sub-pathway: D-glyceraldehyde 3-phosphate and glycerone phosphate from D-glucose
Step 2 of 4: glucose-6-phosphate isomerase (EC 5.3.1.9). Genes: pgi (SAMN02746041_00015, A0A1W1WWX7)
  alpha-D-glucose 6-phosphate = beta-D-fructose 6-phosphate [RHEA:11816]
Step 3 of 4: 6-phosphofructokinase (EC 2.7.1.11). Genes: SAMN02746041_00293 (A0A1W1X0T8)
  beta-D-fructose 6-phosphate + ATP = beta-D-fructose 1,6-bisphosphate + ADP + H(+) [RHEA:16109]

Sub-pathway: D-glyceraldehyde 3-phosphate from glycerone phosphate
Step 1 of 1: triose-phosphate isomerase (EC 5.3.1.1). Genes: tpiA (SAMN02746041_02708, A0A1W1XS15)
  D-glyceraldehyde 3-phosphate = dihydroxyacetone phosphate [RHEA:18585]

Sub-pathway: pyruvate from D-glyceraldehyde 3-phosphate
Step 2 of 5: phosphoglycerate kinase (EC 2.7.2.3). Genes: pgk (SAMN02746041_02707, A0A1W1XSW0)
  (2R)-3-phosphoglycerate + ATP = (2R)-3-phospho-glyceroyl phosphate + ADP [RHEA:14801]
Step 3 of 5: phosphoglycerate mutase (2,3-diphosphoglycerate-dependent) (EC 5.4.2.11); phosphoglycerate mutase (2,3-diphosphoglycerate-independent) (EC 5.4.2.12). Genes: SAMN02746041_01761 (A0A1W1XHR7)
  (2R)-2-phosphoglycerate = (2R)-3-phosphoglycerate [RHEA:15901]
Step 4 of 5: phosphopyruvate hydratase (EC 4.2.1.11). Genes: eno (SAMN02746041_00025, A0A1W1WX91)
  (2R)-2-phosphoglycerate = phosphoenolpyruvate + H2O [RHEA:10164]
Step 5 of 5: pyruvate kinase (EC 2.7.1.40). Genes: SAMN02746041_03075 (A0A1W1XUZ1)
  pyruvate + ATP = phosphoenolpyruvate + ADP + H(+) [RHEA:18157]

Not placed at a step:
Other members. Genes: SAMN02746041_00774 (A0A1W1X828)
